One subsystem of EMBL GEMs Caldanaerobius polysaccharolyticus DSM 13641, a genome-scale metabolic model of Caldanaerobius polysaccharolyticus DSM 13641: 9 reactions and 8 genes.
The model file names no subsystems; reactions are grouped by the subsystem or pathway that their identifiers have in BiGG, VMH, KEGG or MetaCyc, so a group may be only a fragment of its pathway.

reaction | equation | compartment | EC | gene rule | PMID
Alanine glyoxylate aminotransferase  irreversible | L-Alanine + Glyoxylate ⇌ Glycine + Pyruvate | cytosol | 2.6.1.44 | WP_084295165.1 | -
Glycine hydroxymethyltransferase, reversible | L-Serine + 5,6,7,8-Tetrahydrofolate ⇌ Glycine + H2O + 5,10-Methylenetetrahydrofolate | cytosol | 2.1.2.1 | WP_026486209.1 | -
D-serine dehydrogenase | Nicotinamide adenine dinucleotide phosphate + D-Serine ⇌ 2-Aminomalonate semialdehyde + H+ + Nicotinamide adenine dinucleotide phosphate - reduced | cytosol | - | WP_026486425.1 | -
L-serine dehydrogenase | Nicotinamide adenine dinucleotide phosphate + L-Serine ⇌ 2-Aminomalonate semialdehyde + H+ + Nicotinamide adenine dinucleotide phosphate - reduced | cytosol | 1.1.1.276 | WP_026486425.1 | -
Glycerate kinase | ATP + (R)-Glycerate → D-Glycerate 2-phosphate + ADP + H+ | cytosol | 2.7.1.31 | WP_026485991.1 | -
Phosphoglycerate dehydrogenase | 3-Phospho-D-glycerate + Nicotinamide adenine dinucleotide → 3-Phosphohydroxypyruvate + H+ + Nicotinamide adenine dinucleotide - reduced | cytosol | 1.1.1.95 | WP_026486345.1 | -
Phosphoserine transaminase | 3-Phosphohydroxypyruvate + L-Glutamate → 2-Oxoglutarate + O-Phospho-L-serine | cytosol | 2.6.1.52 | - | -
Phosphoserine phosphatase (L-serine) | H2O + O-Phospho-L-serine → Phosphate + L-Serine | cytosol | 3.1.3.3 | WP_084295186.1 | -
L-threonine dehydrogenase | Nicotinamide adenine dinucleotide + L-Threonine → L-2-Amino-3-oxobutanoate + H+ + Nicotinamide adenine dinucleotide - reduced | cytosol | 1.1.1.103 | WP_026486078.1 or WP_026487245.1 | -

Genes: WP_084295165.1, WP_026486425.1, WP_026486209.1, WP_026485991.1, WP_026486345.1, WP_084295186.1, WP_026486078.1, WP_026487245.1

Subsystem: Glycine and Serine Metabolism